Organism: Trichoderma asperellum CBS 433.97. Proteins placed by automatic annotation (unreviewed entries).

Sub-pathway: succinate from succinyl-CoA (ligase route)
Step 1 of 1: succinate--CoA ligase (ADP-forming) (EC 6.2.1.5). Genes: M441DRAFT_62285 (A0A2T3YTS4), M441DRAFT_61461 (A0A2T3YW12)
  succinate + ATP + CoA = succinyl-CoA + ADP + phosphate [RHEA:17661]

Sub-pathway: fumarate from succinate (eukaryal route)
Step 1 of 1: succinate dehydrogenase (EC 1.3.5.1). Genes: M441DRAFT_51244 (A0A2T3YVE6), M441DRAFT_127843 (A0A2T3ZPP1)
  a quinone + succinate = fumarate + a quinol [RHEA:40523]

Not placed at a step:
Other members. Genes: M441DRAFT_185901 (A0A2T3ZGD3), M441DRAFT_65657 (A0A2T3ZGF6)

Pathway: tricarboxylic acid cycle (carbohydrate metabolism) in Trichoderma asperellum CBS 433.97.
